Myo-inositol biosynthesis in Todus mexicanus

Class: Polyol metabolism. Proteins placed by automatic annotation (unreviewed entries).

Sub-pathway: myo-inositol from D-glucose 6-phosphate
Step 1 of 2: inositol-3-phosphate synthase (EC 5.5.1.4). Genes: Isyna1a (TODMEX_R10230, A0A851D3T1)
  D-glucose 6-phosphate = 1D-myo-inositol 3-phosphate [RHEA:10716]
Step 2 of 2: inositol-phosphate phosphatase (EC 3.1.3.25). Genes: Impa2 (TODMEX_R00663, A0A851DJE9)
  a myo-inositol phosphate + H2O = myo-inositol + phosphate [RHEA:24056]
